Glycerolipid metabolism in Horornis vulcanius

Class: Lipid metabolism. Proteins placed by automatic annotation (unreviewed entries).

Member: diacylglycerol kinase (ATP) (EC 2.7.1.107). Genes: Dgke (HORVUL_R03602, A0A7L3M350)
  a 1,2-diacyl-sn-glycerol + ATP = a 1,2-diacyl-sn-glycero-3-phosphate + ADP + H(+) [RHEA:10272]
  1,2-di-(9Z-octadecenoyl)-sn-glycerol + ATP = 1,2-di-(9Z-octadecenoyl)-sn-glycero-3-phosphate + ADP + H(+) [RHEA:40327]
  1-octadecanoyl-2-(9Z,12Z)-octadecadienoyl-sn-glycerol + ATP = 1-octadecanoyl-2-(9Z,12Z-octadecadienoyl)-sn-glycero-3-phosphate + ADP + H(+) [RHEA:40339]
  1,2-di-(5Z,8Z,11Z,14Z)-eicosatetraenoyl-sn-glycerol + ATP = 1,2-di-(5Z,8Z,11Z,14Z)-eicosatetraenoyl-sn-glycero-3-phosphate + ADP + H(+) [RHEA:40351]
  1-hexadecanoyl-2-(5Z,8Z,11Z,14Z-eicosatetraenoyl)-sn-glycerol + ATP = 1-hexadecanoyl-2-(5Z,8Z,11Z,14Z-eicosatetraenoyl)-sn-glycero-3-phosphate + ADP + H(+) [RHEA:40335]
  1-eicosanoyl-2-(5Z,8Z,11Z,14Z)-eicosatetraenoyl-sn-glycerol + ATP = 1-eicosanoyl-2-(5Z,8Z,11Z,14Z)-eicosatetraenoyl-sn-glycero-3-phosphate + ADP + H(+) [RHEA:40331]
  1,2-di-(9Z,12Z-octadecadienoyl)-sn-glycerol + ATP = 1,2-di-(9Z,12Z-octadecadienoyl)-sn-glycero-3-phosphate + ADP + H(+) [RHEA:40355]
Member: diacylglycerol kinase (ATP) (EC 2.7.1.107). Genes: Dgkd (HORVUL_R05030, A0A7L3MIA6)
  1,2-di-(9Z-octadecenoyl)-sn-glycerol + ATP = 1,2-di-(9Z-octadecenoyl)-sn-glycero-3-phosphate + ADP + H(+) [RHEA:40327]
  a 1,2-diacyl-sn-glycerol + ATP = a 1,2-diacyl-sn-glycero-3-phosphate + ADP + H(+) [RHEA:10272]
Member: diacylglycerol kinase (ATP) (EC 2.7.1.107); ceramide kinase (EC 2.7.1.138); acylglycerol kinase (EC 2.7.1.94). Genes: Agk (HORVUL_R02780, A0A7L3MDF3)
  1,2-di-(9Z-octadecenoyl)-sn-glycerol + ATP = 1,2-di-(9Z-octadecenoyl)-sn-glycero-3-phosphate + ADP + H(+) [RHEA:40327]
  a 1,2-diacyl-sn-glycerol + ATP = a 1,2-diacyl-sn-glycero-3-phosphate + ADP + H(+) [RHEA:10272]
  a 1-acyl-sn-glycerol + ATP = a 1-acyl-sn-glycero-3-phosphate + ADP + H(+) [RHEA:33747]
  1-(5Z,8Z,11Z,14Z-eicosatetraenoyl)-sn-glycerol + ATP = 1-(5Z,8Z,11Z,14Z-eicosatetraenoyl)-sn-glycero-3-phosphate + ADP + H(+) [RHEA:43328]
  1-(9Z-octadecenoyl)-sn-glycerol + ATP = 1-(9Z-octadecenoyl)-sn-glycero-3-phosphate + ADP + H(+) [RHEA:41079]
  a 2-acylglycerol + ATP = a 2-acyl-sn-glycerol 3-phosphate + ADP + H(+) [RHEA:39847]
  an N-acylsphing-4-enine + ATP = an N-acylsphing-4-enine 1-phosphate + ADP + H(+) [RHEA:17929]
  a monoacylglycerol + ATP = a monoacyl-sn-glycero-3-phosphate + ADP + H(+) [RHEA:19293]
  1-hexadecanoyl-sn-glycerol + ATP = 1-hexadecanoyl-sn-glycero-3-phosphate + ADP + H(+) [RHEA:43308]
  N-(hexanoyl)sphing-4-enine + ATP = N-hexanoylsphing-4-enine 1-phosphate + ADP + H(+) [RHEA:43312]
  2-(5Z,8Z,11Z,14Z-eicosatetraenoyl)-glycerol + ATP = 2-(5Z,8Z,11Z,14Z-eicosatetraenoyl)-sn-glycero-3-phosphate + ADP + H(+) [RHEA:43316]
